Ligand: slit2
Organism: Xenopus tropicalis

Receptors in cell-cell communication lists:
1. app: listed by ConnectomeDB2025; inferred from the human pair; PMID 28785723
2. gpc1 (Glypican-1): listed by ConnectomeDB2025; inferred from the human pair; PMID 10364234, 11375980
3. lrp1: listed by ConnectomeDB2025; inferred from the human pair; PMID 36028175
4. plxna1: listed by ConnectomeDB2025; inferred from the human pair; PMID 25485759
5. robo1: listed by ConnectomeDB2025; inferred from the human pair; PMID 10102268
6. robo2: listed by ConnectomeDB2025; inferred from the human pair; PMID 29317497
7. robo4: listed by ConnectomeDB2025; inferred from the human pair; PMID 15894287